One subsystem of EMBL GEMs Bacillus mesonae FJAT 13985, a genome-scale metabolic model of Bacillus mesonae FJAT 13985: 7 reactions and 7 genes.
The model file names no subsystems; reactions are grouped by the subsystem or pathway that their identifiers have in BiGG, VMH, KEGG or MetaCyc, so a group may be only a fragment of its pathway.

1. Allantoinase, EC 3.5.2.5
   Allantoin + H2O -> Allantoate + H+  (cytosol)
   Genes: WP_066398533.1 or WP_084797756.1

2. Nitric oxide dioxygenase, EC 1.14.12.17
   NADH + 2 Nitric oxide + 2 O2 -> H+ + NAD+ + 2 Nitrate  (cytosol)
   Genes: WP_066397137.1 or WP_066401019.1

3. Nitric oxide dioxygenase, EC 1.14.12.17
   NADPH + 2 Nitric oxide + 2 O2 -> H+ + NADP+ + 2 Nitrate  (cytosol)
   Genes: WP_066397137.1 or WP_066401019.1

4. Nitric Oxide reductase (cytochrome b) periplasmic
   Menaquinol 8 [cytosol] + 2 Nitric oxide [periplasm] -> Menaquinone 8 [cytosol] + H2O [periplasm] + Nitrous oxide [periplasm]
   Genes: WP_066384894.1

5. Nitrite Reductase (Ubiquinole-8, periplasm)
   3 Ubiquinol-8 [cytosol] + 2 H+ [periplasm] + Nitrite [periplasm] -> 3 Ubiquinone-8 [cytosol] + 2 H2O [periplasm] + Ammonium [periplasm]

6. Nitrite Reductase (Menaquinole-8, periplasm)
   3 Menaquinol 8 [cytosol] + 2 H+ [periplasm] + Nitrite [periplasm] -> 3 Menaquinone 8 [cytosol] + 2 H2O [periplasm] + Ammonium [periplasm]
   Genes: WP_066386187.1 and WP_066386189.1

7. Ureidoglycolate hydrolase, EC 3.5.3.19
   2 H+ + H2O + (-)-Ureidoglycolate -> CO2 + Glyoxylate + 2 Ammonium  (cytosol)

Genes: WP_066398533.1, WP_084797756.1, WP_066397137.1, WP_066401019.1, WP_066384894.1, WP_066386187.1, WP_066386189.1

Subsystem: Nitrogen metabolism